A KEGG organism pathway
Organism: Tannerella forsythia (Prokaryotes > Bacteria > Bacteroidota > Tannerella)
Genes are placed on KEGG's reference pathway by orthology. The organism may not use every step.

[Reaction sequence 1]
(1) GTP => 2,5-Diamino-6-(5-phospho-D-ribosylamino)pyrimidin-4(3H)-one. GTP + 4 H2O <=> Formate + 2,5-Diamino-6-(5-phospho-D-ribosylamino)pyrimidin-4(3H)-one + 2 Orthophosphate (R00425, EC 3.5.4.25). Catalysed by 3,4-dihydroxy 2-butanone 4-phosphate synthase / GTP cyclohydrolase II: ribA (BFO_1666).
(2) 2,5-Diamino-6-(5-phospho-D-ribosylamino)pyrimidin-4(3H)-one => 5-Amino-6-(5'-phosphoribosylamino)uracil. 2,5-Diamino-6-(5-phospho-D-ribosylamino)pyrimidin-4(3H)-one + H2O <=> 5-Amino-6-(5'-phosphoribosylamino)uracil + Ammonia (R03459, EC 3.5.4.26). Catalysed by diaminohydroxyphosphoribosylaminopyrimidine deaminase / 5-amino-6-(5-phosphoribosylamino)uracil reductase: ribD (BFO_1441).
(3) 5-Amino-6-(5'-phosphoribosylamino)uracil => 5-Amino-6-(5'-phospho-D-ribitylamino)uracil. 5-Amino-6-(5'-phospho-D-ribitylamino)uracil + NADP+ <=> 5-Amino-6-(5'-phosphoribosylamino)uracil + NADPH + H+ (R03458, EC 1.1.1.193). Catalysed by diaminohydroxyphosphoribosylaminopyrimidine deaminase / 5-amino-6-(5-phosphoribosylamino)uracil reductase: ribD.
(4) 5-Amino-6-(5'-phospho-D-ribitylamino)uracil => 5-Amino-6-(1-D-ribitylamino)uracil. 5-Amino-6-(5'-phospho-D-ribitylamino)uracil + H2O <=> 5-Amino-6-(1-D-ribitylamino)uracil + Orthophosphate (R07280, EC 3.1.3.104). Catalysed by FMN hydrolase / 5-amino-6-(5-phospho-D-ribitylamino)uracil phosphatase: BFO_3140; 5-amino-6-(5-phospho-D-ribitylamino)uracil phosphatase: BFO_0197.
(5) New starting compound: D-Ribulose 5-phosphate => L-3,4-Dihydroxybutan-2-one 4-phosphate. D-Ribulose 5-phosphate <=> L-3,4-Dihydroxybutan-2-one 4-phosphate + Formate (R07281, EC 4.1.99.12). Catalysed by 3,4-dihydroxy 2-butanone 4-phosphate synthase / GTP cyclohydrolase II: ribA.
(6) 5-Amino-6-(1-D-ribitylamino)uracil + L-3,4-Dihydroxybutan-2-one 4-phosphate => 6,7-Dimethyl-8-(D-ribityl)lumazine. 5-Amino-6-(1-D-ribitylamino)uracil + L-3,4-Dihydroxybutan-2-one 4-phosphate <=> 6,7-Dimethyl-8-(D-ribityl)lumazine + 2 H2O + Orthophosphate (R04457, EC 2.5.1.78). Catalysed by 6,7-dimethyl-8-ribityllumazine synthase: ribH (BFO_0602).
(7) 6,7-Dimethyl-8-(D-ribityl)lumazine => Riboflavin. 2 6,7-Dimethyl-8-(D-ribityl)lumazine <=> Riboflavin + 5-Amino-6-(1-D-ribitylamino)uracil (R00066, EC 2.5.1.9). Catalysed by riboflavin synthase: ribE (BFO_0229).
(8) Riboflavin => FMN. ATP + Riboflavin <=> ADP + FMN (R00549, EC 2.7.1.26). Catalysed by riboflavin kinase / FMN adenylyltransferase: ribF (BFO_1629).
(9) FMN => FAD. ATP + FMN <=> Diphosphate + FAD (R00161, EC 2.7.7.2). Catalysed by riboflavin kinase / FMN adenylyltransferase: ribF.

[Further reactions]
* FMN => Riboflavin. FMN + H2O <=> Riboflavin + Orthophosphate (R00548, EC 3.1.3.102, 3.1.3.2). Catalysed by acid phosphatase (class A): BFO_0781; FMN hydrolase / 5-amino-6-(5-phospho-D-ribitylamino)uracil phosphatase: BFO_3140.

Name of this pathway: Riboflavin metabolism - Tannerella forsythia
KEGG pathway tfo00740
Class: Metabolism > Metabolism of cofactors and vitamins

[Modules complete in this genome]
* Riboflavin biosynthesis, plants and bacteria, GTP => riboflavin/FMN/FAD (M00125)
